Organism: Luteitalea pratensis DSM 100886, genome GCF_001618865.1 (Acidobacteriota); 1 of 7 orthologous groups of one pathway present.

- NqrF, Na+-transporting NADH:ubiquinone oxidoreductase, subunit NqrF (COG2871; EC 7.2.1.1): LuPra_RS32800 (WP_110170573.1, 808 aa)
  a ubiquinone + n Na(+)(in) + NADH + H(+) = a ubiquinol + n Na(+)(out) + NAD(+)
Not found in this genome: NqrA (COG1726), NqrB (COG1805), NqrC (COG2869), NqrD (COG1347), NqrE (COG2209), NqrM (COG2991)

Pathway or system: Na+-translocating NADH dehydrogenase.
